Propanoate metabolism - Dickeya lacustris
KEGG pathway dlc00640
Organism: Dickeya lacustris (Prokaryotes > Bacteria > Enterobacteria > Dickeya)
Projected from a reference pathway through KEGG orthologs, so not all of it need apply to this organism.
Class: Metabolism > Carbohydrate metabolism

## Reactions
- Propenoyl-CoA <=> 3-Hydroxypropionyl-CoA. 3-Hydroxypropionyl-CoA <=> Propenoyl-CoA + H2O (R03045, EC 4.2.1.17). Catalysed by 3-hydroxyacyl-CoA dehydrogenase / enoyl-CoA hydratase / 3-hydroxybutyryl-CoA epimerase: fadJ (O1Q98_05485); 3-hydroxyacyl-CoA dehydrogenase / enoyl-CoA hydratase / 3-hydroxybutyryl-CoA epimerase / enoyl-CoA isomerase: fadB (O1Q98_10410).
- 3-Oxopropanoate => Acetyl-CoA. 3-Oxopropanoate + CoA + NAD+ <=> Acetyl-CoA + CO2 + NADH + H+ (R00705, EC 1.2.1.18, 1.2.1.27). Catalysed by malonate-semialdehyde dehydrogenase (acetylating) / methylmalonate-semialdehyde dehydrogenase: O1Q98_07985.
- 3-Oxopropanoate => Acetyl-CoA. 3-Oxopropanoate + CoA + NADP+ <=> Acetyl-CoA + CO2 + NADPH + H+ (R00706, EC 1.2.1.18). Catalysed by malonate-semialdehyde dehydrogenase (acetylating) / methylmalonate-semialdehyde dehydrogenase: O1Q98_07985.
- (Z)-But-2-ene-1,2,3-tricarboxylate <=> (2S,3R)-3-Hydroxybutane-1,2,3-tricarboxylate. (2S,3R)-3-Hydroxybutane-1,2,3-tricarboxylate <=> (Z)-But-2-ene-1,2,3-tricarboxylate + H2O (R04425, EC 4.2.1.99). Catalysed by aconitate hydratase 2 / 2-methylisocitrate dehydratase: acnB (O1Q98_14780), O1Q98_19185.
- (2S,3R)-3-Hydroxybutane-1,2,3-tricarboxylate <=> Succinate. (2S,3R)-3-Hydroxybutane-1,2,3-tricarboxylate <=> Pyruvate + Succinate (R00409, EC 4.1.3.30). Catalysed by isocitrate/methylisocitrate lyase: aceA (O1Q98_13850).
- Propanoyl-CoA <=> Propionyladenylate. Propionyladenylate + CoA <=> AMP + Propanoyl-CoA (R00926, EC 6.2.1.1). Catalysed by acetyl-CoA synthetase: acs (O1Q98_08080).
- Propionyladenylate <=> Propanoate. ATP + Propanoate <=> Diphosphate + Propionyladenylate (R01354, EC 6.2.1.1). Catalysed by acetyl-CoA synthetase: acs.
- Propanoyl phosphate <=> Propanoyl-CoA. Propanoyl-CoA + Orthophosphate <=> Propanoyl phosphate + CoA (R00921, EC 2.3.1.8). Catalysed by phosphate acetyltransferase: pta (O1Q98_05675).
- 2-Oxobutanoate <=> Propanoyl-CoA. 2-Oxobutanoate + CoA <=> Propanoyl-CoA + Formate (R06987, EC 2.3.1.54). Catalysed by formate C-acetyltransferase: pflB (O1Q98_00760).
- Enzyme N6-(dihydrolipoyl)lysine => Enzyme N6-(lipoyl)lysine. Enzyme N6-(dihydrolipoyl)lysine + NAD+ <=> Enzyme N6-(lipoyl)lysine + NADH + H+ (R07618, EC 1.8.1.4). Catalysed by dihydrolipoyl dehydrogenase: lpdA (O1Q98_14765).
- Propanoate <=> Propanoyl phosphate. ATP + Propanoate <=> ADP + Propanoyl phosphate (R01353, EC 2.7.2.1). Catalysed by acetate kinase: ackA (O1Q98_05680).
- Propenoyl-CoA => Propanoyl-CoA. Propanoyl-CoA + NADP+ <=> Propenoyl-CoA + NADPH + H+ (R00919, EC 1.3.1.-). Catalysed by acrylyl-CoA reductase (NADPH): O1Q98_10025, O1Q98_19510.
- beta-Alanine <=> 3-Oxopropanoate. beta-Alanine + 2-Oxoglutarate <=> 3-Oxopropanoate + L-Glutamate (R00908, EC 2.6.1.19). Catalysed by 4-aminobutyrate aminotransferase: O1Q98_03215.
- Acetyl-CoA => Malonyl-CoA. ATP + Acetyl-CoA + HCO3- <=> ADP + Orthophosphate + Malonyl-CoA (R00742, EC 6.4.1.2). Catalysed by acetyl-CoA carboxylase, biotin carboxylase subunit: accC (O1Q98_10050); acetyl-CoA carboxylase carboxyl transferase subunit alpha: accA (O1Q98_16835); acetyl-CoA carboxylase carboxyl transferase subunit beta: accD (O1Q98_05605); acetyl-CoA carboxylase biotin carboxyl carrier protein: accB (O1Q98_10045).
- (S)-Methylmalonate semialdehyde => Propanoyl-CoA. (S)-Methylmalonate semialdehyde + CoA + NAD+ <=> Propanoyl-CoA + CO2 + NADH + H+ (R00935, EC 1.2.1.27). Catalysed by malonate-semialdehyde dehydrogenase (acetylating) / methylmalonate-semialdehyde dehydrogenase: O1Q98_07985.
- Succinate <=> Succinyl-CoA. ATP + Succinate + CoA <=> ADP + Orthophosphate + Succinyl-CoA (R00405, EC 6.2.1.5). Catalysed by succinyl-CoA synthetase alpha subunit: sucD (O1Q98_18030); succinyl-CoA synthetase beta subunit: sucC (O1Q98_18025).
- Glycerone phosphate => Methylglyoxal. Glycerone phosphate <=> Methylglyoxal + Orthophosphate (R01016, EC 4.2.3.3). Catalysed by methylglyoxal synthase: O1Q98_06165.
- Methylglyoxal => Hydroxyacetone. Methylglyoxal + NADPH + H+ <=> Hydroxyacetone + NADP+ (R02528, EC 1.1.1.-). Catalysed by NADP-dependent alcohol dehydrogenase: O1Q98_08690, yqhD (O1Q98_09640).
